MapMan bin: Carbohydrate metabolism > nucleotide sugar biosynthesis > UDP-D-galacturonic acid biosynthesis
Species: Cucumis sativus L.
Database: MapMan bin assignment (PLAZA 5.0)
Identifier: 3.13.4
Parent bin: Carbohydrate metabolism > nucleotide sugar biosynthesis
Child terms with annotated genes: Carbohydrate metabolism > nucleotide sugar biosynthesis > UDP-D-galacturonic acid biosynthesis > UDP-D-glucuronic acid 4-epimerase (6); Carbohydrate metabolism > nucleotide sugar biosynthesis > UDP-D-galacturonic acid biosynthesis > salvage biosynthesis (1)

Carbohydrate metabolism > nucleotide sugar biosynthesis > UDP-D-galacturonic acid biosynthesis > UDP-D-glucuronic acid 4-epimerase (6):
CsaV3_1G029310 CsaV3_2G007810 CsaV3_2G011740 CsaV3_3G003130 CsaV3_3G009770 CsaV3_3G016290

Carbohydrate metabolism > nucleotide sugar biosynthesis > UDP-D-galacturonic acid biosynthesis > salvage biosynthesis (1):
CsaV3_1G032190
